Glutathione biosynthesis in Fusarium austroafricanum

Class: Sulfur metabolism. Proteins placed by automatic annotation (unreviewed entries).

Sub-pathway: glutathione from L-cysteine and L-glutamate
Step 1 of 2: glutamate--cysteine ligase (EC 6.3.2.2). Genes: F53441_5789 (A0A8H4KL08)
  L-cysteine + L-glutamate + ATP = gamma-L-glutamyl-L-cysteine + ADP + phosphate + H(+) [RHEA:13285]
Step 2 of 2: glutathione synthase (EC 6.3.2.3). Genes: F53441_611 (A0A8H4P658)
  gamma-L-glutamyl-L-cysteine + glycine + ATP = glutathione + ADP + phosphate + H(+) [RHEA:13557]

Not placed at a step:
Other members. Genes: F53441_144 (A0A8H4KV09)
